Murein Biosynthesis in Thalassospira profundimaris WP0211
Subsystem of EMBL GEMs Thalassospira profundimaris WP0211, a genome-scale metabolic model of Thalassospira profundimaris WP0211. It holds 11 reactions and 6 genes.
The model file names no subsystems; reactions are grouped by the subsystem or pathway that their identifiers have in BiGG, VMH, KEGG or MetaCyc, so a group may be only a fragment of its pathway.

reaction | equation | compartment | EC | gene rule | PMID
MDDCP5pp: Murein D,D-carboxypeptidase (murein5p3p) (periplasm) | H2O + Two linked disacharide pentapeptide and tripeptide murein units (uncrosslinked, middle of chain) -> D-Alanine + Two linked disacharide tetrapeptide and tripeptide murein units (uncrosslinked, middle of chain) | periplasm | 3.4.16.4 | WP_008890597.1 or WP_051007642.1 | -
MPTG: Murein polymerizing transglycosylase | 2 Undecaprenyl-diphospho-N-acetylmuramoyl-(N-acetylglucosamine)-L-ala-D-glu-meso-2,6-diaminopimeloyl-D-ala-D-ala [cytosol] -> 2 H+ [cytosol] + 2 Undecaprenyl diphosphate [cytosol] + Two linked disacharide pentapeptide murein units (uncrosslinked, middle of chain) [periplasm] | several | - | WP_008889004.1 or WP_008889600.1 or WP_008890622.1 | -
MCTP1App: Murein crosslinking transpeptidase 1A:(A2pm->D-ala) (periplasm) | Two linked disacharide pentapeptide murein units (uncrosslinked, middle of chain) -> D-Alanine + Two disacharide linked murein units, pentapeptide crosslinked tetrapeptide (A2pm->D-ala) (middle of chain) | periplasm | - | WP_008889600.1 or WP_008890622.1 or WP_008892085.1 | -
MDDCP1pp: Murein D,D-carboxypeptidase (murein5px4p) (periplasm) | H2O + Two disacharide linked murein units, pentapeptide crosslinked tetrapeptide (A2pm->D-ala) (middle of chain) -> D-Alanine + Two disacharide linked murein units, tetrapeptide corsslinked tetrapeptide (A2pm->D-ala) (middle of chain) | periplasm | 3.4.16.4 | WP_008890597.1 or WP_051007642.1 | -
MCTP1Bpp: Murein crosslinking transpeptidase 1B:(A2pm->A2pm) (periplasm) | Two linked disacharide pentapeptide murein units (uncrosslinked, middle of chain) -> D-Alanyl-D-alanine + Two disacharide linked murein units, pentapeptide corsslinked tripeptide (A2pm->A2pm) (middle of chain) | periplasm | - | WP_008890622.1 or WP_008892085.1 | -
MLDCP3App: Murein L,D-carboxypeptidase (murein5px3p) (periplasm) | H2O + Two disacharide linked murein units, pentapeptide corsslinked tripeptide (A2pm->A2pm) (middle of chain) -> D-Alanyl-D-alanine + Two disacharide linked murein units, tripeptide crosslinked tripeptide (A2pm->A2pm) (middle of chain) | periplasm | 3.4.17.13 | - | -
MDDCP3pp: Murein D,D-carboxypeptidase (murein5p5p) (periplasm) | H2O + Two linked disacharide pentapeptide murein units (uncrosslinked, middle of chain) -> D-Alanine + Two linked disacharide pentapeptide and tetrapeptide murein units (uncrosslinked, middle of chain) | periplasm | 3.4.16.4 | WP_008890597.1 or WP_051007642.1 | -
MDDCP4pp: Murein D,D-carboxypeptidase (murein5p4p) (periplasm) | H2O + Two linked disacharide pentapeptide and tetrapeptide murein units (uncrosslinked, middle of chain) -> D-Alanine + Two linked disacharide tetrapeptide murein units (uncrosslinked, middle of chain) | periplasm | 3.4.16.4 | WP_008890597.1 or WP_051007642.1 | -
MPTG2: Murein polymerizing transglycosylase 2 (three linked units) | Undecaprenyl-diphospho-N-acetylmuramoyl-(N-acetylglucosamine)-L-ala-D-glu-meso-2,6-diaminopimeloyl-D-ala-D-ala [cytosol] + Two linked disacharide pentapeptide murein units (uncrosslinked, middle of chain) [periplasm] -> H+ [cytosol] + Undecaprenyl diphosphate [cytosol] + Three linked disacharide pentapeptide murein units (uncrosslinked, middle of chain) [periplasm] | several | - | WP_008890622.1 | -
MCTP2App: Murein crosslinking transpeptidase 1A:(A2pm->D-ala) (periplasm) | Three linked disacharide pentapeptide murein units (uncrosslinked, middle of chain) -> 2 D-Alanine + Three disacharide linked murein units (pentapeptide crosslinked tetrapeptide (A2pm->D-ala) tetrapeptide corsslinked tetrapeptide (A2pm->D-ala)) (middle of chain) | periplasm | - | WP_008889600.1 or WP_008890622.1 or WP_008892085.1 | -
MDDCP2pp: Murein D,D-carboxypeptidase (murein5px4px4p) (periplasm) | H2O + Three disacharide linked murein units (pentapeptide crosslinked tetrapeptide (A2pm->D-ala) tetrapeptide corsslinked tetrapeptide (A2pm->D-ala)) (middle of chain) -> D-Alanine + Three disacharide linked murein units (tetrapeptide crosslinked tetrapeptide (A2pm->D-ala) & tetrapeptide corsslinked tetrapeptide (A2pm->D-ala)) (middle of chain) | periplasm | 3.4.16.4 | WP_008890597.1 or WP_051007642.1 | -